Aminoacyl-tRNA synthetases in Halorarius litoreus BND22

Genome GCF_024362405.1 (Euryarchaeota); 21 of 26 orthologous groups present.

- AlaS, Alanyl-tRNA synthetase (COG0013; EC 6.1.1.7): NL126_RS06875 (WP_255198185.1, 932 aa), NL126_RS15300 (WP_255195750.1, 386 aa)
- AsnS, Aspartyl/asparaginyl-tRNA synthetase (COG0017; EC 6.1.1.22): NL126_RS02620 (WP_255197354.1, 434 aa)
- ArgS, Arginyl-tRNA synthetase (COG0018; EC 6.1.1.19): NL126_RS11600 (WP_255195035.1, 579 aa)
- CysS, Cysteinyl-tRNA synthetase (COG0215; EC 6.1.1.16): NL126_RS19730 (WP_255196597.1, 494 aa)
- GatA, Asp-tRNAAsn/Glu-tRNAGln amidotransferase A subunit or related amidase (COG0154; EC 6.3.5.7): NL126_RS00325 (WP_255196905.1, 480 aa), NL126_RS02960 (WP_255197422.1, 504 aa), NL126_RS02995 (WP_255197429.1, 485 aa), NL126_RS18185 (WP_255196300.1, 426 aa)
- GatB, Asp-tRNAAsn/Glu-tRNAGln amidotransferase B subunit (COG0064): NL126_RS00720 (WP_255196982.1, 496 aa)
- GatC, Asp-tRNAAsn/Glu-tRNAGln amidotransferase C subunit (COG0721): NL126_RS18180 (WP_255196299.1, 88 aa)
- GRS1, Glycyl-tRNA synthetase (COG0423; EC 6.1.1.14): NL126_RS06545 (WP_255198122.1, 599 aa)
- HisS, Histidyl-tRNA synthetase (COG0124; EC 6.1.1.21): NL126_RS12170 (WP_255195145.1, 435 aa)
- IleS, Isoleucyl-tRNA synthetase (COG0060; EC 6.1.1.5): NL126_RS10675 (WP_255194858.1, 1072 aa)
- LeuS, Leucyl-tRNA synthetase (COG0495; EC 6.1.1.4): NL126_RS07550 (WP_255198310.1, 889 aa)
- LysS, Lysyl-tRNA synthetase (class I) (COG1384; EC 6.1.1.6): NL126_RS12035 (WP_255195120.1, 544 aa)
- MetG, Methionyl-tRNA synthetase (COG0143; EC 6.1.1.10): NL126_RS00925 (WP_255197022.1, 699 aa)
- PheS, Phenylalanyl-tRNA synthetase alpha subunit (COG0016; EC 6.1.1.20): NL126_RS07205 (WP_255198249.1, 506 aa)
- PheT, Phenylalanyl-tRNA synthetase beta subunit (COG0072; EC 6.1.1.20): NL126_RS07210 (WP_255198250.1, 568 aa)
- ProS, Prolyl-tRNA synthetase (COG0442; EC 6.1.1.15): NL126_RS01140 (WP_255197064.1, 491 aa)
- SerS, Seryl-tRNA synthetase (COG0172; EC 6.1.1.11): NL126_RS11850 (WP_255195085.1, 460 aa)
- TrpS, Tryptophanyl-tRNA synthetase (COG0180; EC 6.1.1.2): NL126_RS07190 (WP_255198246.1, 523 aa)
- TyrS, Tyrosyl-tRNA synthetase (COG0162; EC 6.1.1.1): NL126_RS16085 (WP_255195900.1, 345 aa)
- ThrS, Threonyl-tRNA synthetase (COG0441; EC 6.1.1.3): NL126_RS12595 (WP_255195226.1, 640 aa)
- ValS, Valyl-tRNA synthetase (COG0525; EC 6.1.1.9): NL126_RS01730 (WP_255197178.1, 894 aa), NL126_RS08785 (WP_255198551.1, 877 aa)
Not found in this genome: AspS (COG0173), GlyS (COG0751), GlyQ (COG0752), LysU (COG1190), SepRS (COG2024)
